Organism: Secale cereale
Source: MapMan bin assignment (PLAZA 5.0)

Genes assigned to this bin (5):
GWHGASIY004470, GWHGASIY028585, GWHGASIY028701, GWHGASIY028722, GWHGASIY042818

MapMan bin: Enzyme classification > EC_1 oxidoreductases > EC_1.18 oxidoreductase acting on iron-sulfur protein as donor
Identifier: 50.1.17
Parent bin: Enzyme classification > EC_1 oxidoreductases
